Pathway: Novobiocin biosynthesis - Skermania pinensis
KEGG pathway spin00401
Organism: Skermania pinensis (Prokaryotes > Bacteria > Actinomycetota > Skermania)
Projected from a reference pathway through KEGG orthologs, so not all of it need apply to this organism.
Class: Metabolism > Biosynthesis of other secondary metabolites

[Reactions]
* L-Tyrosine <=> 3-(4-Hydroxyphenyl)pyruvate. L-Tyrosine + 2-Oxoglutarate <=> 3-(4-Hydroxyphenyl)pyruvate + L-Glutamate (R00734, EC 2.6.1.9). Catalysed by histidinol-phosphate aminotransferase: hisC (KV203_01155), cobC (KV203_06495), KV203_07330.
* Prephenate => 3-(4-Hydroxyphenyl)pyruvate. Prephenate + NAD+ <=> 3-(4-Hydroxyphenyl)pyruvate + CO2 + NADH + H+ (R01728, EC 1.3.1.12). Catalysed by prephenate dehydrogenase: KV203_01290.
